A KEGG organism pathway
Organism: Actinomadura sp. WMMB 499 (Prokaryotes > Bacteria > Actinomycetota > Actinomadura)
Projected from a reference pathway through KEGG orthologs, so not all of it need apply to this organism.

Genes:
F7P10_33775: ribonuclease III [K03685; EC 3.1.26.3]

This pathway is Ribosome biogenesis in eukaryotes - Actinomadura sp. WMMB 499.
KEGG pathway actw03008
Class: Genetic Information Processing > Translation
